Organism: Hordeum vulgare
Source: MapMan bin assignment (PLAZA 5.0)

Genes assigned to this bin (4):
Horvu_MOREX_1H01G386800, Horvu_MOREX_2H01G603500, Horvu_MOREX_3H01G450000, Horvu_MOREX_4H01G015700

MapMan bin: Cell cycle organisation > cytokinesis > endoplasmic reticulum (ER) reorganisation > ER body formation factor (NAIP)
Identifier: 13.4.5.4
Parent bin: Cell cycle organisation > cytokinesis > endoplasmic reticulum (ER) reorganisation
